Quinolate metabolism in Rhodinocichla rosea

Class: Secondary metabolite metabolism. Proteins placed by automatic annotation (unreviewed entries).

Member: aminocarboxymuconate-semialdehyde decarboxylase (EC 4.1.1.45). Genes: Acmsd (RHOROS_R00939, A0A7K8RHJ6)
  (2Z,4Z)-2-amino-3-carboxymuconate 6-semialdehyde + H(+) = 2-aminomuconate 6-semialdehyde + CO2 [RHEA:16557]
